Pathway: Bacterial secretion system - Candidatus Sulfidibacterium hydrothermale
KEGG pathway shyr03070
Organism: Candidatus Sulfidibacterium hydrothermale (Prokaryotes > Bacteria > Bacteroidota > Sulfidibacterium)
The steps and any description are KEGG's general ones. This genome's genes are matched to them by orthology.
Class: Environmental Information Processing > Membrane transport

## Genes
  LA303_00640: TolC family protein [K12340]
  LA303_01715: TolC family protein [K12340]
  LA303_02910: TolC family protein [K12340]
  LA303_03650: TolC family protein [K12340]
  LA303_06500: TolC family protein [K12340]
  LA303_12295: TolC family protein [K12340]
  LA303_12555: TolC family protein [K12340]
  secDF (LA303_09970): protein translocase subunit SecDF [K12257]
  secE (LA303_05190): preprotein translocase subunit SecE [K03073]
  secG (LA303_01475): preprotein translocase subunit SecG [K03075]
  secY (LA303_09845): preprotein translocase subunit SecY [K03076]
  yajC (LA303_09690): preprotein translocase subunit YajC [K03210]
  yidC (LA303_11385): membrane protein insertase YidC [K03217]
  secA (LA303_09730): preprotein translocase subunit SecA [K03070; EC 7.4.2.8]
  ftsY (LA303_02995): signal recognition particle-docking protein FtsY [K03110]
  ffh (LA303_03835): signal recognition particle protein [K03106; EC 3.6.5.4]
  LA303_02185: twin-arginine translocase TatA/TatE family subunit [K03116]
  LA303_11650: twin-arginine translocase TatA/TatE family subunit [K03116]
  LA303_04155: twin-arginine translocase TatA/TatE family subunit [K03117]
  tatC (LA303_04445): twin-arginine translocase subunit TatC [K03118]
